One subsystem of AGORA2 Oceanobacillus jeddahense S5, a genome-scale metabolic model of Oceanobacillus jeddahense S5, version 2.01: 5 reactions and 11 genes.
Reactions are grouped by the subsystem they have in other AGORA2 strains.

reaction | equation | compartment | EC | gene rule | PMID
Aminobutyraldehyde Dehydrogenase | 4-Aminobutanal + H2O + NAD+ → 4-Aminobutanoate + 2 H+ + NADH | cytoplasm | 1.2.1.-, 1.2.1.19, 1.2.1.3 | BN986_RS25495 or BN986_RS04840 or BN986_RS08535 or BN986_RS06290 or BN986_RS07850 or BN986_RS15000 or BN986_RS16340 or BN986_RS02150 or BN986_RS05155 | -
4-Aminobutyraldehyde:nad[c]+ oxidoreductase | 4-Aminobutanal + H2O + NADP+ ⇌ 4-Aminobutanoate + 2 H+ + NADPH | cytoplasm | 1.2.1.3 | BN986_RS05155 or BN986_RS02150 or BN986_RS16340 or BN986_RS15000 or BN986_RS07850 or BN986_RS06290 or BN986_RS08535 or BN986_RS04840 or BN986_RS25495 | -
Aspartate 1-Decarboxylase | L-aspartate + H+ → beta-alanine + CO2 | cytoplasm | 4.1.1.11, 4.1.1.15 | BN986_RS02290 | -
B-alanine-pyruvate aminotransferase | beta-alanine + Pyruvate ⇌ L-alanine + 3-oxopropanoate | cytoplasm | 2.6.1.18 | BN986_RS25500 | -
Beta-Aminopropion Aldehyde:NAD+ Oxidoreductase | beta-Aminopropion aldehyde + H2O + NAD+ → beta-alanine + 2 H+ + NADH | cytoplasm | - | BN986_RS25495 or BN986_RS04840 or BN986_RS08535 or BN986_RS15000 or BN986_RS16340 or BN986_RS06290 or BN986_RS07850 or BN986_RS02150 or BN986_RS05155 | -

Genes: BN986_RS25495, BN986_RS04840, BN986_RS08535, BN986_RS06290, BN986_RS07850, BN986_RS15000, BN986_RS16340, BN986_RS02150, BN986_RS05155, BN986_RS25500, BN986_RS02290

Subsystem: Beta-alanine metabolism